Drug metabolism - other enzymes - Polyodon spathula (Mississippi paddlefish)
KEGG pathway pspa00983
Organism: Polyodon spathula (Mississippi paddlefish) (Eukaryotes > Animals > Fishes > other Actinopterygii)
Genes are placed on KEGG's reference pathway by orthology. The organism may not use every step.
Class: Metabolism > Xenobiotics biodegradation and metabolism

Reactions
* 5'-Deoxy-5-fluorocytidine => Doxifluridine (JP19/INN). 5'-Deoxy-5-fluorocytidine + H2O <=> 5'-Deoxy-5-fluorouridine + Ammonia (R08221, EC 3.5.4.5). Catalysed by cytidine deaminase: 121328253, 121329387.
* Doxifluridine (JP19/INN) => Fluorouracil (JP19/USP/INN). 5'-Deoxy-5-fluorouridine + Orthophosphate <=> 5-FU + 5-Deoxyribose-1-phosphate (R08222, EC 2.4.2.4). Catalysed by thymidine phosphorylase: 121319931.
* Fluorouracil (JP19/USP/INN) => 5,6-Dihydro-5-fluorouracil. 5-FU + NADPH + H+ <=> 5,6-Dihydro-5-fluorouracil + NADP+ (R08226, EC 1.3.1.2). Catalysed by dihydropyrimidine dehydrogenase (NADP+): 121330800.
* 5,6-Dihydro-5-fluorouracil => alpha-Fluoro-beta-ureidopropionic acid. 5,6-Dihydro-5-fluorouracil + H2O <=> alpha-Fluoro-beta-ureidopropionic acid (R08227, EC 3.5.2.2). Catalysed by dihydropyrimidinase: dpys (121313260).
* alpha-Fluoro-beta-ureidopropionic acid => alpha-Fluoro-beta-alanine. alpha-Fluoro-beta-ureidopropionic acid + H2O <=> alpha-Fluoro-beta-alanine + CO2 + Ammonia (R08228, EC 3.5.1.6). Catalysed by beta-ureidopropionase: upb1 (121307705).
* Fluorouracil (JP19/USP/INN) <=> 5-Fluorouridine. 5-FU + alpha-D-Ribose 1-phosphate <=> 5-Fluorouridine + Orthophosphate (R08229, EC 2.4.2.3). Catalysed by uridine phosphorylase: 121323503, 121313197, 121313990.
* 5-Fluorouridine => 5-Fluorouridine monophosphate. 5-Fluorouridine + ATP <=> 5-Fluorouridine monophosphate + ADP (R08232, EC 2.7.1.48). Catalysed by uridine kinase: 121298275, 121294116, si:ch211-243j20.2 (121315557), 121326914, uck1 (121309697), uckl1b (121319313).
* 5-Fluorouridine monophosphate => 5-Fluorouridine diphosphate. ATP + 5-Fluorouridine monophosphate <=> ADP + 5-Fluorouridine diphosphate (R11891, EC 2.7.4.14). Catalysed by UMP-CMP kinase: 121327187, 121331256.
* 5-Fluorouridine diphosphate => 5-Fluorodeoxyuridine diphosphate. 5-Fluorodeoxyuridine diphosphate + Thioredoxin disulfide + H2O <=> 5-Fluorouridine diphosphate + Thioredoxin (R11893, EC 1.17.4.1). Catalysed by ribonucleoside-diphosphate reductase subunit M1: rrm1 (121302884); ribonucleoside-diphosphate reductase subunit M2: rrm2b (121314935), 121315396, 121308376, 121317530.
* 5-Fluorodeoxyuridine diphosphate => 5-Fluorodeoxyuridine triphosphate. ATP + 5-Fluorodeoxyuridine diphosphate <=> ADP + 5-Fluorodeoxyuridine triphosphate (R11895, EC 2.7.4.6). Catalysed by nucleoside-diphosphate kinase: nme3 (121300880), 121295623, 121295624, 121296075, 121296076, 121320577, 121327756, nme6 (121317359), nme4 (121331028).
* 5-Fluorodeoxyuridine triphosphate => 5-Fluorodeoxyuridine monophosphate. 5-Fluorodeoxyuridine triphosphate + H2O <=> 5-Fluorodeoxyuridine monophosphate + Diphosphate (R11896, EC 3.6.1.23). Catalysed by dUTP diphosphatase: 121294840, 121298773, 121320378.
* 5-Fluorodeoxyuridine monophosphate => 5-Fluorodeoxyuridine diphosphate. ATP + 5-Fluorodeoxyuridine monophosphate <=> ADP + 5-Fluorodeoxyuridine diphosphate (R11892, EC 2.7.4.14). Catalysed by UMP-CMP kinase: 121327187, 121331256.
* 5-Fluorouridine diphosphate => 5-Fluorouridine triphosphate. ATP + 5-Fluorouridine diphosphate <=> ADP + 5-Fluorouridine triphosphate (R11894, EC 2.7.4.6). Catalysed by nucleoside-diphosphate kinase: nme3, 121295623, 121295624, 121296075, 121296076, 121320577, 121327756, nme6, nme4.
* Fluorouracil (JP19/USP/INN) <=> Floxuridine (USP/INN). 5-FU + 2-Deoxy-D-ribose 1-phosphate <=> 5-Fluorodeoxyuridine + Orthophosphate (R08230, EC 2.4.2.4). Catalysed by thymidine phosphorylase: 121319931.
* Floxuridine (USP/INN) => 5-Fluorodeoxyuridine monophosphate. 5-Fluorodeoxyuridine + ATP <=> 5-Fluorodeoxyuridine monophosphate + ADP (R08233, EC 2.7.1.21). Catalysed by thymidine kinase: 121295293, tk2 (121296325), 121296406.
* Fluorouracil (JP19/USP/INN) => 5-Fluorouridine monophosphate. 5-FU + 5-Phospho-alpha-D-ribose 1-diphosphate <=> 5-Fluorouridine monophosphate + Diphosphate (R08231, EC 2.4.2.10). Catalysed by uridine monophosphate synthetase: umps (121322627).
* Mercaptopurine (INN) => 6-Thiourate. 6-Mercaptopurine + 2 H2O + 2 Oxygen <=> 6-Thiourate + 2 Hydrogen peroxide (R08235, EC 1.17.3.2). Catalysed by xanthine dehydrogenase/oxidase: xdh (121315990).
* Mercaptopurine (INN) => 6-Methylmercaptopurine. 6-Mercaptopurine + S-Adenosyl-L-methionine <=> 6-Methylmercaptopurine + S-Adenosyl-L-homocysteine (R08236, EC 2.1.1.67). Catalysed by thiopurine S-methyltransferase: 121314816.
* 6-Methylmercaptopurine => 6-Methylthiopurine 5'-monophosphate ribonucleotide. 6-Methylmercaptopurine + 5-Phospho-alpha-D-ribose 1-diphosphate <=> 6-Methylthiopurine 5'-monophosphate ribonucleotide + Diphosphate (R08238, EC 2.4.2.8). Catalysed by hypoxanthine phosphoribosyltransferase: 121295670, 121296607, 121326206, 121318876.
* Mercaptopurine (INN) => 6-Thioinosine-5'-monophosphate. 6-Mercaptopurine + 5-Phospho-alpha-D-ribose 1-diphosphate <=> 6-Thioinosine-5'-monophosphate + Diphosphate (R08237, EC 2.4.2.8). Catalysed by hypoxanthine phosphoribosyltransferase: 121295670, 121296607, 121326206, 121318876.
* 6-Thioinosine-5'-monophosphate => 6-Methylthiopurine 5'-monophosphate ribonucleotide. 6-Thioinosine-5'-monophosphate + S-Adenosyl-L-methionine <=> 6-Methylthiopurine 5'-monophosphate ribonucleotide + S-Adenosyl-L-homocysteine (R08239, EC 2.1.1.67). Catalysed by thiopurine S-methyltransferase: 121314816.
* 6-Thioinosine-5'-monophosphate => 6-Thioxanthine 5'-monophosphate. 6-Thioinosine-5'-monophosphate + NAD+ + H2O <=> 6-Thioxanthine 5'-monophosphate + NADH + H+ (R08240, EC 1.1.1.205). Catalysed by IMP dehydrogenase: impdh2 (121298345), 121309281, 121318183, 121319901.
* 6-Thioxanthine 5'-monophosphate => 6-Thioguanosine monophosphate. 6-Thioxanthine 5'-monophosphate + ATP + L-Glutamine + H2O <=> 6-Thioguanosine monophosphate + AMP + Diphosphate + L-Glutamate (R08244, EC 6.3.5.2). Catalysed by GMP synthase (glutamine-hydrolysing): 121327395, 121323248.
* 6-Thioguanosine monophosphate => 6-Methylthioguanosine monophosphate. 6-Thioguanosine monophosphate + S-Adenosyl-L-methionine <=> 6-Methylthioguanosine monophosphate + S-Adenosyl-L-homocysteine (R08246, EC 2.1.1.67). Catalysed by thiopurine S-methyltransferase: 121314816.
* 6-Mercaptopurine ribonucleoside triphosphate => 6-Thioinosine-5'-monophosphate. 6-Mercaptopurine ribonucleoside triphosphate + H2O <=> 6-Thioinosine-5'-monophosphate + Diphosphate (R08243, EC 3.6.1.66). Catalysed by XTP/dITP diphosphohydrolase: itpa (121330470).
* Tioguanine (INN) => 6-Thioguanosine monophosphate. Thioguanine + 5-Phospho-alpha-D-ribose 1-diphosphate <=> 6-Thioguanosine monophosphate + Diphosphate (R08245, EC 2.4.2.8). Catalysed by hypoxanthine phosphoribosyltransferase: 121295670, 121296607, 121326206, 121318876.
* Isoniazid (JP19/USP/INN) => N-Acetylisoniazid. Acetyl-CoA + Isoniazid <=> CoA + N-Acetylisoniazid (R08248, EC 2.3.1.5). Catalysed by arylamine N-acetyltransferase: 121296609, 121325857.
* Acetylhydrazine => N,N'-Diacetylhydrazine. Acetyl-CoA + Acetylhydrazine <=> CoA + N,N'-Diacetylhydrazine (R08250, EC 2.3.1.5). Catalysed by arylamine N-acetyltransferase: 121296609, 121325857.
* Hydrazine => Acetylhydrazine. Acetyl-CoA + Hydrazine <=> CoA + Acetylhydrazine (R11902, EC 2.3.1.5). Catalysed by arylamine N-acetyltransferase: 121296609, 121325857.
* Hepatotoxins => R-S-Glutathione. Hepatotoxins + Glutathione <=> R-S-Glutathione (R11905, EC 2.5.1.18). Catalysed by glutathione S-transferase: gstt2 (121296855), 121296868, 121299850, 121300060, 121325689, 121314770, 121326790, gsta.1 (121315758), mgst3b (121308335), 121321723, 121316861, 121312872, mgst1.1 (121318546), 121330487, mgst2 (121325171); glutathione S-transferase P: 121294719, gstp1.2 (121323500).
* SN-38 => SN38 glucuronide. SN-38 + UDP-glucuronate <=> SN38 glucuronide + UDP (R08259, EC 2.4.1.17). Catalysed by glucuronosyltransferase: 121322356, 121303270, 121323076, 121310710, 121329293, 121311957, 121319346, 121305567.
* SN38 glucuronide => SN-38. SN38 glucuronide + H2O <=> SN-38 + D-Glucuronate (R08260, EC 3.2.1.31). Catalysed by beta-glucuronidase: gusb (121308567).
* Isoniazid (JP19/USP/INN) => Isonicotinoyl radical. Isoniazid + Hydrogen peroxide <=> Isonicotinoyl radical + Diimine + 2 H2O (R11906, EC 1.11.2.2). Catalysed by myeloperoxidase: mpx (121303039).

Compounds on the reference map, across all species
NAD+; NADP+; R-S-Glutathione; 6-Mercaptopurine; 5-Fluorodeoxyuridine monophosphate; 6-Thioinosine-5'-monophosphate; Hydrazine; Fluoroacetate; Azathioprine; Isoniazid; Isonicotinic acid; Acetylhydrazine; N-Acetylisoniazid; Thioguanine; 5-FU; SN-38; SN38 glucuronide; 5-Fluorodeoxyuridine; Capecitabine; Tegafur; 5'-Deoxy-5-fluorouridine; Carmofur; APC; NPC; 6-Thiourate; 6-Methylmercaptopurine; 6-Methylthiopurine 5'-monophosphate ribonucleotide; 6-Mercaptopurine ribonucleoside 5'-diphosphate; 6-Mercaptopurine ribonucleoside triphosphate; 6-Thioxanthine 5'-monophosphate; 6-Thioguanosine monophosphate; 6-Methylthioguanosine monophosphate; 1-Methyl-4-nitroimidazole; N,N'-Diacetylhydrazine; Isonicotinylglycine; Isoniazid pyruvate; Isoniazid alpha-ketoglutaric acid; 5,6-Dihydro-5-fluorouracil; alpha-Fluoro-beta-ureidopropionic acid; alpha-Fluoro-beta-alanine; 5-Fluorouridine; 5-Fluorouridine monophosphate; 5'-Deoxy-5-fluorocytidine; Irinotecan; 5-Fluorouridine diphosphate; 5-Fluorouridine triphosphate; 5-Fluorodeoxyuridine diphosphate; 5-Fluorodeoxyuridine triphosphate; Isonicotinoyl radical; Hepatotoxins; Isonicotinoyl-NAD adduct; Isonicotinoyl-NADP adduct
